A KEGG organism pathway
Organism: Bombus vosnesenskii (yellow-faced bumblebee) (Eukaryotes > Animals > Insects > Hymenoptera)
Derived from the reference map by orthology, which does not show that the pathway is active here.

## Interactions and regulation (reference wiring, genes placed by orthology)
* 117243020 [INS] activates InR-2/117234172 [INSR].
* InR-2/117234172 [INSR] activates chico.
* chico activates Pi3K92E/Pi3K21B.
* Pi3K92E/Pi3K21B activates Phosphatidylinositol-3,4,5-trisphosphate.
* Phosphatidylinositol-3,4,5-trisphosphate activates Akt.
* Akt activates Adcy2 group (Adcy2, Ac3, Adcy8, Ac13E, 117242346 [ADCY5]).
* Akt inhibits foxo by phosphorylation.
* Akt activates Tor/raptor/PRAS40 by phosphorylation.
* Akt indirectly activates AMPKalpha/alc.
* Adcy2 group activates 3',5'-Cyclic AMP.
* 3',5'-Cyclic AMP activates Pka-C1/117240285 [PKA].
* Pka-C1/117240285 [PKA] inhibits foxo by phosphorylation.
* foxo induces expression of Sod2, Cat and Atg5.
* AMPKalpha/alc inhibits Tor/raptor/PRAS40.
* Tor/raptor/PRAS40 activates 117235947 [RPS6KB]/117236082 [RPS6KB] by phosphorylation.
* Ras85D activates Pi3K92E/Pi3K21B.
* Akt activates Tor/raptor by phosphorylation.
* foxo induces expression of Sod2/Sod1/117232686 [SOD1] and Hsc70-4 group (Hsc70-4, 117235133 [HSPA1_6_8], 117240226 [HSPA1_6_8], 117234759 [CRYAB], 117240009 [CRYAB], 117240043 [CRYAB], 117240044 [CRYAB], 117240045 [CRYAB], 117240048 [CRYAB], 117241412 [CRYAB]).
* Tor/raptor activates 117235947 [RPS6KB]/117236082 [RPS6KB] by phosphorylation.
* Tor/raptor inhibits Thor.
* Thor induces expression of Sod2/Sod1/117232686 [SOD1] and Hsc70-4 group.
* Sirt1 activates foxo.
* AMPKalpha/alc inhibits Tor/raptor.
* HDAC1 indirectly inhibits Sirt1.
* InR-2/117234172 [INSR] activates Pi3K92E.
* chico activates Pi3K92E.
* Pi3K92E activates Phosphatidylinositol-3,4,5-trisphosphate.
* 117235947 [RPS6KB]/117236082 [RPS6KB] inhibits 117234016 [FOXA2].
* 117234016 [FOXA2] induces expression of Sod2 and Cat.
* Ras85D activates ACXD.
* ACXD activates 3',5'-Cyclic AMP.

## Genes
* 117243020: LIRP-like isoform X1 [K04526]
* 117234172: insulin receptor-like isoform X1 [K04527; EC 2.7.10.1]
* InR-2 (117236734): insulin-like peptide receptor [K04527; EC 2.7.10.1]
* 117234986: insulin-like growth factor I, juvenile form [K05459]
* chico (117233579): insulin receptor substrate 1-B isoform X1 [K16172]
* Ras85D (117237705): ras-like protein 1 [K07827]
* Pi3K92E (117236348): phosphatidylinositol 4,5-bisphosphate 3-kinase catalytic subunit delta isoform [K00922; EC 2.7.1.153]
* Pi3K21B (117237500): uncharacterized protein LOC117237500 isoform X1 [K02649]
* Akt (117231531): RAC serine/threonine-protein kinase [K04456; EC 2.7.11.1]
* Adcy2 (117238217): adenylate cyclase type 2 isoform X1 [K08042; EC 4.6.1.1]
* Ac3 (117236364): adenylate cyclase type 3 [K08043; EC 4.6.1.1]
* 117242346: adenylate cyclase type 6 [K08045; EC 4.6.1.1]
* Adcy8 (117233726): adenylyl cyclase 78C-like isoform X1 [K08048; EC 4.6.1.1]
* Ac13E (117231486): adenylate cyclase type 9 isoform X1 [K08049; EC 4.6.1.1]
* Pka-C1 (117237748): cAMP-dependent protein kinase catalytic subunit 1 [K04345; EC 2.7.11.11]
* 117240285: cAMP-dependent protein kinase catalytic subunit 1-like [K04345; EC 2.7.11.11]
* foxo (117237031): forkhead box protein O [K09408]
* Sod2 (117233036): superoxide dismutase [Mn], mitochondrial [K04564; EC 1.15.1.1]
* Cat (117233114): catalase isoform X1 [K03781; EC 1.11.1.6]
* Atg5 (117233746): autophagy protein 5 [K08339]
* AMPKalpha (117243016): 5'-AMP-activated protein kinase catalytic subunit alpha-2 [K07198; EC 2.7.11.31]
* alc (117238089): 5'-AMP-activated protein kinase subunit beta-1 [K07199]
* Tor (117231408): serine/threonine-protein kinase mTOR isoform X1 [K07203; EC 2.7.11.1]
* raptor (117231383): regulatory-associated protein of mTOR isoform X1 [K07204]
* PRAS40 (117233375): uncharacterized protein LOC117233375 [K16184]
* 117235947: ribosomal protein S6 kinase beta-1-like [K04688; EC 2.7.11.1]
* 117236082: ribosomal protein S6 kinase beta-1-like [K04688; EC 2.7.11.1]
* Sirt1 (117233239): NAD-dependent protein deacetylase sirtuin-1 isoform X1 [K11411; EC 2.3.1.286]
* 117232686: superoxide dismutase [Cu-Zn], chloroplastic-like [K04565; EC 1.15.1.1]
* Sod1 (117238299): superoxide dismutase [Cu-Zn] [K04565; EC 1.15.1.1]
* Thor (117236492): eukaryotic translation initiation factor 4E-binding protein 2 [K18644]
* 117235133: heat shock 70 kDa protein cognate 4-like isoform X1 [K03283]
* Hsc70-4 (117238264): heat shock 70 kDa protein cognate 4 [K03283]
* 117240226: LOW QUALITY PROTEIN: heat shock 70 kDa protein cognate 4-like [K03283]
* 117234759: protein lethal(2)essential for life-like [K09542]
* 117240009: protein lethal(2)essential for life-like [K09542]
* 117240043: protein lethal(2)essential for life-like [K09542]
* 117240044: protein lethal(2)essential for life-like [K09542]
* 117240045: protein lethal(2)essential for life-like [K09542]
* 117240048: protein lethal(2)essential for life-like [K09542]
* 117241412: protein lethal(2)essential for life-like [K09542]
* HDAC1 (117238190): histone deacetylase HDAC1 [K06067; EC 3.5.1.98]
* 117234016: silk gland factor 1 [K08035]
* ACXD (117235179): adenylate cyclase type 2 isoform X1 [K01768; EC 4.6.1.1]
* 117234803: caseinolytic peptidase B protein homolog [K03695]

This pathway is Longevity regulating pathway - multiple species - Bombus vosnesenskii (yellow-faced bumblebee).
KEGG pathway bvk04213
Class: Organismal Systems > Aging

Aging is a complex process of accumulation of molecular, cellular, and organ damage, leading to loss of function and increased vulnerability to disease and death. Despite the complexity of aging, recent work has shown that dietary restriction (DR) and genetic down-regulation of nutrient-sensing pathways, namely IIS (insulin/insulin-like growth factor signalling) and TOR (target-of- rapamycin) can substantially increase healthy life span of laboratory model organisms. These nutrient signaling pathways are conserved in various organisms. In worms, flies, and mammals, DR reduces signalling through IIS/TOR pathways, deactivating the PI3K/Akt/TOR intracellular signalling cascade and consequently activating the antiaging FOXO family transcription factor(s). In yeast, the effects of DR on life- span extension are associated with reduced activities of the TOR/Sch9 and Ras/PKA pathways and require the serine-threonine kinase Rim15 and transcription factors Gis1 and Msn2/4. These transcription factors (FOXO, DAF-16, Gis1, and Msn2/4) transactivate genes involved in resistance to oxidative stress, energy metabolism, DNA damage repair, glucose metabolism, autophagy and protection of proteins by chaperones.
